Organism: Rugamonas brunnea. Proteins placed by automatic annotation (unreviewed entries).

Member: pyrroloquinoline-quinone synthase (EC 1.3.3.11). Genes: pqqC (H3H37_04270, A0A7W2EPJ9)
  6-(2-amino-2-carboxyethyl)-7,8-dioxo-1,2,3,4,7,8-hexahydroquinoline-2,4-dicarboxylate + 3 O2 = pyrroloquinoline quinone + 2 H2O2 + 2 H2O + H(+) [RHEA:10692]
Member: PqqA peptide cyclase (EC 1.21.98.4). Genes: pqqE (H3H37_04280, A0A7W2EPI0), pqqE (H3H37_19775, A0A7W2EVF0)
  [PQQ precursor protein] + S-adenosyl-L-methionine = E-Y cross-linked-[PQQ precursor protein] + 5'-deoxyadenosine + L-methionine + H(+) [RHEA:56836]
Other members. Genes: pqqD (H3H37_04275, A0A7W2EPH8), pqqB (H3H37_04265, A0A7W2EPL8), pqqA (H3H37_04260, A0A7W2EPQ8), pqqD (H3H37_19750, A0A7W2IDD7), pqqA (H3H37_19755, A0A7W2IDI2)

Pathway: pyrroloquinoline quinone biosynthesis (cofactor biosynthesis) in Rugamonas brunnea.
